Pathway: Phagosome - Apis mellifera (honey bee)
KEGG pathway ame04145
Organism: Apis mellifera (honey bee) (Eukaryotes > Animals > Insects > Hymenoptera)
Projected from a reference pathway through KEGG orthologs, so not all of it need apply to this organism.
Class: Cellular Processes > Transport and catabolism

Phagocytosis is the process of taking in relatively large particles by a cell, and is a central mechanism in the tissue remodeling, inflammation, and defense against infectious agents. A phagosome is formed when the specific receptors on the phagocyte surface recognize ligands on the particle surface. After formation, nascent phagosomes progressively acquire digestive characteristics. This maturation of phagosomes involves regulated interaction with the other membrane organelles, including recycling endosomes, late endosomes and lysosomes. The fusion of phagosomes and lysosomes releases toxic products that kill most bacteria and degrade them into fragments. However, some bacteria have strategies to escape the bactericidal mechanisms associated with phagocytosis and survive within host phagocytes.

Interactions and regulation (reference wiring, genes placed by orthology)
* Key: -> activation, -| inhibition, => induced expression, =| repressed expression, --- binding, -+- dissociation, ..> indirect effect, -/- lost interaction, ... state change.
* Rab5 --- Pi3K59F

Genes
* Syx7 (412816): syntaxin-7 [K08488]
* Arp1 (406122): actin related protein 1 [K05692]
* Syx18 (551467): syntaxin-18 [K08492]
* Sec22 (413394): vesicle-trafficking protein SEC22b-B [K08517]
* Rab5 (100577764): ras-related protein Rab-5C [K07888, K07889]
* Pi3K59F (725770): phosphatidylinositol 3-kinase catalytic subunit type 3 isoform X1 [K00914; EC 2.7.1.137]
* Hrs (410510): hepatocyte growth factor-regulated tyrosine kinase substrate [K12182]
* 551093: V-type proton ATPase catalytic subunit [K02145; EC 7.1.2.2]
* Vha55 (551721): V-type proton ATPase subunit [K02147]
* Vha44 (411892): V-type proton ATPase subunit [K02148]
